Chloroalkane and chloroalkene degradation - Campylobacter concisus 13826
KEGG pathway cco00625
Organism: Campylobacter concisus 13826 (Prokaryotes > Bacteria > Campylobacterota > Campylobacter)
Derived from the reference map by orthology, which does not show that the pathway is active here.
Class: Metabolism > Xenobiotics biodegradation and metabolism

Reactions
  Chloroacetaldehyde => Chloroacetic acid. Chloroacetaldehyde + NAD+ + H2O <=> Chloroacetic acid + NADH + H+ (R05286, EC 1.2.1.3). Catalysed by aldehyde dehydrogenase (NAD+): aldB (CCC13826_1326).
  trans-3-Chloroallyl aldehyde => trans-3-Chloroacrylic acid. trans-3-Chloroallyl aldehyde + H2O <=> trans-3-Chloroacrylic acid + 2 H+ (R05237, EC 1.2.1.3). Catalysed by aldehyde dehydrogenase (NAD+): aldB.
  cis-3-Chloroallyl aldehyde => cis-3-Chloroacrylic acid. cis-3-Chloroallyl aldehyde + H2O <=> cis-3-Chloroacrylic acid + 2 H+ (R05238, EC 1.2.1.3). Catalysed by aldehyde dehydrogenase (NAD+): aldB.
